A KEGG organism pathway
Organism: Caloenas nicobarica (Nicobar pigeon) (Eukaryotes > Animals > Birds > other Neoaves)
The steps and any description are KEGG's general ones. This genome's genes are matched to them by orthology.
Only part of this genome's gene assignments is listed here.

Interactions and regulation (reference wiring, genes placed by orthology)
Key: -> activation, -| inhibition, => induced expression, =| repressed expression, --- binding, -+- dissociation, ..> indirect effect, -/- lost interaction, ... state change.
Calcium cation --- GUCA1B group (GUCA1B, GUCA1A, GUCA1C, 135992895 [GUCA1])
GUCA1B group -| GUCY2F
GUCY2F -> 3',5'-Cyclic GMP
Calcium cation --- CALM2 group (CALM2, CALM1, CALML4, 135995068 [CALM])
CALM2 group -| CNGA1/135991973 [CNGB1]
3',5'-Cyclic GMP --- CNGA1/135991973 [CNGB1]
GRK7 -| RHO/135996994 [RHO] (phosphorylation)
RHO/135996994 [RHO] -> GNAT1/GNAT2/GNB1
GNAT1/GNAT2/GNB1 -> PDE6B/PDE6G
SAG -| RHO/135996994 [RHO]
RGS9 -| GNAT1/GNAT2/GNB1
Magnesium cation --- GUCA1B group
GUCA1B group -> GUCY2F
RHO/135996994 [RHO] --- 11-cis-Retinal
Retinal --- RHO/135996994 [RHO]
3',5'-Cyclic GMP -+- CNGA1/135991973 [CNGB1]

Genes
GRK7 (135991443): rhodopsin kinase [K00909; EC 2.7.11.14]
CALM2 (135986695): calmodulin [K02183]
CALM1 (135989909): calmodulin [K02183]
CALML4 (135992725): calmodulin [K02183]
135995068: calmodulin [K02183]
RHO (135992872): rhodopsin [K04250]
135996994: rhodopsin [K04250]
GNB1 (135997423): guanine nucleotide-binding protein G(I)/G(S)/G(T) subunit beta-1 [K04536]
GNAT1 (135992883): guanine nucleotide-binding protein G(t) subunit alpha 1/2 [K04631]
GNAT2 (135996946): guanine nucleotide-binding protein G(t) subunit alpha 1/2 [K04631]
CNGA1 (135988502): cyclic nucleotide gated channel alpha 1 [K04948]
135991973: cyclic nucleotide gated channel beta 1 [K04952]
135992895: guanylate cyclase activator 1 [K08328]
GUCA1B (135997145): guanylate cyclase activator 1 [K08328]
GUCA1A (135997182): guanylate cyclase activator 1 [K08328]
GUCA1C (136002618): guanylate cyclase activator 1 [K08328]
GUCY2F (136002565): guanylate cyclase 2F [K12322; EC 4.6.1.2]
SLC24A1 (135992606): solute carrier family 24 (sodium/potassium/calcium exchanger), member 1 [K13749]
PDE6B (136001653): rod cGMP-specific 3',5'-cyclic phosphodiesterase subunit beta [K13756; EC 3.1.4.35]
PDE6G (135996202): retinal rod rhodopsin-sensitive cGMP 3',5'-cyclic phosphodiesterase subunit gamma [K13759]
RGS9 (135996020): regulator of G-protein signaling 9 [K13765]
SAG (135991386): S-arrestin [K19627]

Name of this pathway: Phototransduction - Caloenas nicobarica (Nicobar pigeon)
KEGG pathway cnic04744
Class: Organismal Systems > Sensory system
